One subsystem of AGORA2 Paeniclostridium sordellii R28058, a genome-scale metabolic model of Paeniclostridium sordellii R28058, version 2.01: 17 reactions and 3 genes.
Reactions are grouped by the subsystem they have in other AGORA2 strains.

1. acyl-CoA dehydrogenase (Isobutiryl-CoA), EC 1.3.8.1
   2 isobutyryl-CoA(4-) + O2 → 2 2-Methylprop-2-enoyl-CoA + 2 Water  (cytoplasm)
   Genes: Paeniclostridium_sordellii_R28058__.RAST.CDS.3028

2. dihydroxy-acid dehydratase (2,3-dihydroxy-3-methylbutanoate), EC 4.2.1.9
   (R)-2,3-Dihydroxy-3-methylbutanoate → 3-methyl-2-oxobutanoate + Water  (cytoplasm)
   Genes: Paeniclostridium_sordellii_R28058__.RAST.CDS.1866

3. Valine Transaminase, EC 2.6.1.42, 2.6.1.6
   2-Oxoglutarate + L-valine ⇌ 3-methyl-2-oxobutanoate + L-glutamate  (cytoplasm)
   Genes: Paeniclostridium_sordellii_R28058__.RAST.CDS.2362

4. Isoleucine Transaminase, EC 2.6.1.42
   2-Oxoglutarate + L-isoleucine ⇌ 3-methyl-2-oxopentanoate + L-glutamate  (cytoplasm)
   Genes: Paeniclostridium_sordellii_R28058__.RAST.CDS.2362

5. 2-oxoisovalerate dehydrogenase (acylating; 3-methyl-2-oxopentanoate), EC 1.2.1.25
   3-methyl-2-oxopentanoate + Coenzyme A + Nicotinamide adenine dinucleotide → 2-methylbutanoyl-CoA(4-) + Carbon dioxide + Nicotinamide adenine dinucleotide - reduced  (cytoplasm)

6. (S)-2-methylbutanoyl-coa[c]:acceptor 2,3-oxidoreductase, EC 1.3.8.1, 1.3.8.7, 1.3.99.12
   2-methylbutanoyl-CoA(4-) + Flavin adenine dinucleotide oxidized ⇌ 2-methylcrotonoyl-CoA(4-) + Flavin adenine dinucleotide reduced  (cytoplasm)

7. (S)-2-methylbutanoyl-CoA:oxygen 2,3-oxidoreductase, EC 1.3.8.1
   2 2-methylbutanoyl-CoA(4-) + O2 → 2 2-methylcrotonoyl-CoA(4-) + 2 Water  (cytoplasm)
   Genes: Paeniclostridium_sordellii_R28058__.RAST.CDS.3028

8. Leucine Transaminase, EC 2.6.1.42, 2.6.1.6, 2.6.1.67
   2-Oxoglutarate + L-leucine ⇌ 4-methyl-2-oxopentanoate + L-glutamate  (cytoplasm)
   Genes: Paeniclostridium_sordellii_R28058__.RAST.CDS.2362

9. 2-oxoisovalerate dehydrogenase (acylating; 4-methyl-2-oxopentaoate), EC 1.2.1.25
   4-methyl-2-oxopentanoate + Coenzyme A + Nicotinamide adenine dinucleotide ⇌ Carbon dioxide + Isovaleryl-CoA + Nicotinamide adenine dinucleotide - reduced  (cytoplasm)

10. 3-Methylbutanoyl-CoA:(acceptor) 2,3-oxidoreductase, EC 1.3.8.4
   Flavin adenine dinucleotide oxidized + Isovaleryl-CoA ⇌ 3-methylbut-2-enoyl-CoA(4-) + Flavin adenine dinucleotide reduced  (cytoplasm)

11. Methylcrotonyl-CoA carboxylase, EC 6.4.1.4
   3-methylbut-2-enoyl-CoA(4-) + ATP + Bicarbonate ⇌ trans-3-methylglutaconyl-CoA(5-) + ADP + proton + hydrogenphosphate  (cytoplasm)

12. (S)-3-Hydroxy-3-methylglutaryl-CoA hydro-lyase, EC 4.2.1.18
   Hydroxymethylglutaryl-CoA ⇌ trans-3-methylglutaconyl-CoA(5-) + Water  (cytoplasm)

13. Dihydroxy-acid dehydratase (2,3-dihydroxy-3-methylpentanoate), EC 4.2.1.9
   (R)-2,3-Dihydroxy-3-methylpentanoate → 3-methyl-2-oxopentanoate + Water  (cytoplasm)
   Genes: Paeniclostridium_sordellii_R28058__.RAST.CDS.1866

14. Leucine oxidation by gut bacteria
   2 Water + 3 L-leucine → Carbon dioxide + 2 Isocaproate + Isovalerate, 3-Methylbutanoate + 3 Ammonium  (cytoplasm)

15. 2-Methylacetyl-CoA thiolase, EC 2.3.1.16
   2-methylacetoacetyl-CoA(4-) + Coenzyme A → Acetyl-CoA + Propanoyl-CoA  (cytoplasm)

16. 3-oxoacid CoA-transferase (Succinyl-CoA: acetoacetate), EC 2.8.3.5
   Acetoacetate + Succinyl-CoA ⇌ Acetoacetyl-CoA + Succinate  (cytoplasm)

17. Valine oxidation by gut bacteria
   4 Water + 5 L-valine → Carbon dioxide + proton + 6 Isobutyrate, 2-Methylpropanoate + 5 Ammonium  (cytoplasm)

Subsystem: Valine, leucine, and isoleucine metabolism